Organism: Corchorus olitorius

Inferred computationally, by protein orthology, from the curated rice pathway; names of forms and residue numbers follow that pathway's proteins.

Steps, following the curated links (steps without a link are placed after those that make their inputs):

1. Phosphorylated BZR/BES transportd to the cytosol
Inputs: phosphoprylated BZR/BES [nucleoplasm]
Outputs: phosphoprylated BZR/BES [cytosol]
Where:
  phosphoprylated BZR/BES = any of Homologues of Phospho BES, Homologues of Phospho BZR1
  Homologues of Phospho BES = any of phospho-A0A1R3HXI9, phospho-A0A1R3INU6
  phospho-A0A1R3HXI9: with O-phospho-L-serine
  phospho-A0A1R3INU6: with O-phospho-L-serine
  Homologues of Phospho BZR1 = any of phospho-A0A1R3JCF0, phospho-A0A1R3H559
  phospho-A0A1R3JCF0: with O-phospho-L-serine
  phospho-A0A1R3H559: with O-phospho-L-serine

2. Phospho BZR/BES is dephosphorylated
Inputs: phosphoprylated BZR/BES
Outputs: BZR/BES
Compartment: nucleoplasm
Enzyme or catalyst: PP2A, phosphoprotein phosphatase activity (EC 3.1.3.55)
Where:
  BZR/BES = any of Homologues of BES like (LOC_Os07g39220), Homologues of BZR1 (LOC_Os01g10610)
  Homologues of BES like (LOC_Os07g39220) = any of A0A1R3HXI9, A0A1R3INU6
  Homologues of BZR1 (LOC_Os01g10610) = any of A0A1R3JCF0, A0A1R3H559
  PP2A = any of Homologues of PP2A-like (LOC_Os02g13110), A0A1R3GA69, Homologues of PP2A2 (LOC_Os03g59060)
  Homologues of PP2A-like (LOC_Os02g13110) = any of A0A1R3IVH9, A0A1R3HB75
  Homologues of PP2A2 (LOC_Os03g59060) = any of A0A1R3HEW2, A0A1R3GIH8
Followed by: step 3

3. Transcription of LIC
Outputs: A0A1R3KDK8
Compartment: nucleoplasm

4. Transcription of BZR
Outputs: BZR/BES
Compartment: nucleoplasm

5. transcription of ILI1
Outputs: Homologues of ILI (LOC_Os04g54900)
Compartment: nucleoplasm
Activators (+): BZR/BES
Negative regulators: A0A1R3KDK8
Where:
  Homologues of ILI (LOC_Os04g54900) = any of A0A1R3KRU4, A0A1R3IIY1, A0A1R3KIW6

6. transcription of IBH1
Outputs: A0A1R3HW91
Compartment: nucleoplasm
Activators (+): A0A1R3KDK8
Negative regulators: BZR/BES | Homologues of ILI (LOC_Os04g54900)

7. BZR recruits TPR
Inputs: BZR/BES + TPL/TPR
Outputs: BZR/TPR
Compartment: nucleoplasm
Where:
  TPL/TPR = any of A0A1R3KN62, Homologues of TPL/TPR2
  Homologues of TPL/TPR2 = any of A0A1R3KWI8, A0A1R3GJV8
  BZR/TPR = complex of BZR/BES, TPL/TPR

8. BZR interacts with PIF4
Inputs: BZR/BES + A0A1R3HCP2
Outputs: BZR/PIF4
Compartment: nucleoplasm
Where:
  BZR/PIF4 = complex of BZR/BES, A0A1R3HCP2

9. BIM1 like interacts with BZR
Inputs: A0A1R3K7F6 + BZR/BES
Outputs: BZR/BIM1
Compartment: nucleoplasm
Where:
  BZR/BIM1 = complex of A0A1R3K7F6, BZR/BES

10. OsBSU is phosphorylated
Inputs: A0A1R3I360
Outputs: phospho-A0A1R3I360
Compartment: cytosol
Enzyme or catalyst: Homologues of Phospho BSK1 [plasma membrane], protein serine/threonine kinase activity (EC 2.7.11.-)
Where:
  phospho-A0A1R3I360: with O-phospho-L-serine
  Homologues of Phospho BSK1 = any of phospho-A0A1R3ISJ4, phospho-A0A1R3JAZ5
  phospho-A0A1R3ISJ4: with O-phospho-L-serine
  phospho-A0A1R3JAZ5: with O-phospho-L-serine

11. phosphorylated BSU transported to nucleus
Inputs: phospho-A0A1R3I360 [cytosol]
Outputs: phospho-A0A1R3I360 [nucleoplasm]

12. Transcription of DLT
Outputs: A0A1R3KRG4
Compartment: nucleoplasm

Members (23): A0A1R3GA69, A0A1R3GIH8, A0A1R3GJV8, A0A1R3H559, A0A1R3HB75, A0A1R3HCP2, A0A1R3HEW2, A0A1R3HW91, A0A1R3HXI9, A0A1R3I360, A0A1R3IIY1, A0A1R3INU6, A0A1R3ISJ4, A0A1R3IVH9, A0A1R3JAZ5, A0A1R3JCF0, A0A1R3K7F6, A0A1R3KDK8, A0A1R3KIW6, A0A1R3KN62, A0A1R3KRG4, A0A1R3KRU4, A0A1R3KWI8

These steps make up the pathway: Brassinosteroid signaling
Plant Reactome R-COL-5632095; GO: brassinosteroid mediated signaling pathway (GO:0009742)

Parent pathway: Hormone signaling, transport, and metabolism; Regulation of seed size